Pathway: Pyruvate metabolism - Solitalea canadensis
KEGG pathway scn00620
Organism: Solitalea canadensis (Prokaryotes > Bacteria > Bacteroidota > Solitalea)
The steps and any description are KEGG's general ones. This genome's genes are matched to them by orthology.
Class: Metabolism > Carbohydrate metabolism

Pyruvate oxidation, pyruvate => acetyl-CoA (module M00307, complete in this genome)
1) Pyruvate + Thiamin diphosphate => 2-(alpha-Hydroxyethyl)thiamine diphosphate. Pyruvate + Thiamin diphosphate <=> 2-(alpha-Hydroxyethyl)thiamine diphosphate + CO2 (R00014, EC 1.2.4.1). Catalysed by pyruvate dehydrogenase E1 component subunit alpha: Solca_4218; pyruvate dehydrogenase E1 component subunit beta: Solca_3427.
2) 2-(alpha-Hydroxyethyl)thiamine diphosphate + Enzyme N6-(lipoyl)lysine <=> [Dihydrolipoyllysine-residue acetyltransferase] S-acetyldihydrolipoyllysine + Thiamin diphosphate (R03270, EC 1.2.4.1). Catalysed by pyruvate dehydrogenase E1 component subunit alpha: Solca_4218; pyruvate dehydrogenase E1 component subunit beta: Solca_3427.
3) [Dihydrolipoyllysine-residue acetyltransferase] S-acetyldihydrolipoyllysine <=> Acetyl-CoA + Enzyme N6-(dihydrolipoyl)lysine. Acetyl-CoA + Enzyme N6-(dihydrolipoyl)lysine <=> CoA + [Dihydrolipoyllysine-residue acetyltransferase] S-acetyldihydrolipoyllysine (R02569, EC 2.3.1.12). Catalysed by pyruvate dehydrogenase E2 component (dihydrolipoyllysine-residue acetyltransferase): Solca_4219.
- Alternative to steps 1-3: Pyruvate => Acetyl-CoA. Pyruvate + CoA + NAD+ <=> Acetyl-CoA + CO2 + NADH + H+ (R00209, EC 1.2.1.104). Catalysed by pyruvate dehydrogenase E1 component subunit alpha: Solca_4218; pyruvate dehydrogenase E1 component subunit beta: Solca_3427; dihydrolipoyl dehydrogenase: Solca_1309, Solca_2674, Solca_3096; pyruvate dehydrogenase E2 component (dihydrolipoyllysine-residue acetyltransferase): Solca_4219.
4) Enzyme N6-(dihydrolipoyl)lysine <=> Enzyme N6-(lipoyl)lysine. Enzyme N6-(dihydrolipoyl)lysine + NAD+ <=> Enzyme N6-(lipoyl)lysine + NADH + H+ (R07618, EC 1.8.1.4). Catalysed by dihydrolipoyl dehydrogenase: Solca_1309, Solca_2674, Solca_3096.

Phosphate acetyltransferase-acetate kinase pathway, acetyl-CoA => acetate (module M00579, complete in this genome)
1) Acetyl-CoA <=> Acetyl phosphate. Acetyl-CoA + Orthophosphate <=> CoA + Acetyl phosphate (R00230, EC 2.3.1.8). Catalysed by phosphate acetyltransferase: Solca_1158.
2) Acetyl phosphate <=> Acetate. ATP + Acetate <=> ADP + Acetyl phosphate (R00315, EC 2.7.2.1). Catalysed by acetate kinase: Solca_1157.

CAM (Crassulacean acid metabolism), dark (module M00168, complete in this genome)
1) Phosphoenolpyruvate + CO2 => Oxaloacetate. Orthophosphate + Oxaloacetate <=> H2O + Phosphoenolpyruvate + CO2 (R00345, EC 4.1.1.31). Catalysed by phosphoenolpyruvate carboxylase: Solca_3290.
2) Oxaloacetate <=> (S)-Malate. (S)-Malate + NAD+ <=> Oxaloacetate + NADH + H+ (R00342, EC 1.1.1.37). Catalysed by malate dehydrogenase: Solca_0487.

Further reactions
- (S)-Malate <=> Pyruvate + CO2. (S)-Malate + NADP+ <=> Pyruvate + CO2 + NADPH + H+ (R00216, EC 1.1.1.40). Catalysed by malate dehydrogenase (oxaloacetate-decarboxylating)(NADP+): Solca_4348.
- Pyruvate <=> Phosphoenolpyruvate. ATP + Pyruvate + H2O <=> AMP + Phosphoenolpyruvate + Orthophosphate (R00199, EC 2.7.9.2). Catalysed by pyruvate, water dikinase: Solca_1467.
- Phosphoenolpyruvate => Pyruvate. ATP + Pyruvate <=> ADP + Phosphoenolpyruvate (R00200, EC 2.7.1.40). Catalysed by pyruvate kinase: Solca_3406.
- Acetyl phosphate => Acetate. Acetyl phosphate + H2O <=> Acetate + Orthophosphate (R00317, EC 3.6.1.7). Catalysed by acylphosphatase: Solca_4338.
- Acetyl-CoA + Formate <=> Pyruvate. Acetyl-CoA + Formate <=> CoA + Pyruvate (R00212, EC 2.3.1.54). Catalysed by formate C-acetyltransferase: Solca_2572.
- Acetate <=> Acetyl adenylate. ATP + Acetate <=> Diphosphate + Acetyl adenylate (R00316, EC 6.2.1.1). Catalysed by acetyl-CoA synthetase: Solca_2874.
- Acetyl adenylate <=> Acetyl-CoA. Acetyl adenylate + CoA <=> AMP + Acetyl-CoA (R00236, EC 6.2.1.1). Catalysed by acetyl-CoA synthetase: Solca_2874.
- Acetyl-CoA => Acetoacetyl-CoA. 2 Acetyl-CoA <=> CoA + Acetoacetyl-CoA (R00238, EC 2.3.1.9). Catalysed by acetyl-CoA C-acetyltransferase: Solca_1451.
- Acetyl-CoA => (S)-Malate. (S)-Malate + CoA <=> Acetyl-CoA + H2O + Glyoxylate (R00472, EC 2.3.3.9). Catalysed by malate synthase: Solca_4441.
- Pyruvate => Oxaloacetate. ATP + Pyruvate + HCO3- <=> ADP + Orthophosphate + Oxaloacetate (R00344, EC 6.4.1.1). Catalysed by pyruvate carboxylase: Solca_3278.
- Acetyl-CoA => Malonyl-CoA. ATP + Acetyl-CoA + HCO3- <=> ADP + Orthophosphate + Malonyl-CoA (R00742, EC 6.4.1.2). Catalysed by acetyl-CoA carboxylase, biotin carboxylase subunit: Solca_3249; acetyl-CoA carboxylase carboxyl transferase subunit alpha: Solca_3053; acetyl-CoA carboxylase carboxyl transferase subunit beta: Solca_2327; acetyl-CoA carboxylase biotin carboxyl carrier protein: Solca_3250.
- Acetyl-CoA => alpha-Isopropylmalate. alpha-Isopropylmalate + CoA <=> Acetyl-CoA + 3-Methyl-2-oxobutanoic acid + H2O (R01213, EC 2.3.3.13). Catalysed by 2-isopropylmalate synthase: Solca_4143.
- (R)-Lactate => Pyruvate. (R)-Lactate + Acceptor <=> Pyruvate + Reduced acceptor (R00297, EC 1.1.99.6). Catalysed by D-lactate dehydrogenase: Solca_1053.
- (R)-Lactate <=> Pyruvate. (R)-Lactate + NAD+ <=> Pyruvate + NADH + H+ (R00704, EC 1.1.1.28). Catalysed by D-lactate dehydrogenase: Solca_1474.
- Oxaloacetate <=> Phosphoenolpyruvate. ATP + Oxaloacetate <=> ADP + Phosphoenolpyruvate + CO2 (R00341, EC 4.1.1.49). Catalysed by phosphoenolpyruvate carboxykinase (ATP): Solca_3749.
- Phosphoenolpyruvate => Pyruvate. Nucleoside triphosphate + Pyruvate <=> NDP + Phosphoenolpyruvate (R02320, EC 2.7.1.40). Catalysed by pyruvate kinase: Solca_3406.
- Oxaloacetate <=> Phosphoenolpyruvate. GTP + Oxaloacetate <=> GDP + Phosphoenolpyruvate + CO2 (R00431, EC 4.1.1.32). Catalysed by phosphoenolpyruvate carboxykinase (GTP): Solca_2779.
- Oxaloacetate <=> Phosphoenolpyruvate. ITP + Oxaloacetate <=> IDP + Phosphoenolpyruvate + CO2 (R00726, EC 4.1.1.32). Catalysed by phosphoenolpyruvate carboxykinase (GTP): Solca_2779.
- Oxaloacetate => Pyruvate. Oxaloacetate + 2 Sodium cation <=> Pyruvate + CO2 + 2 Sodium cation (R12212, EC 7.2.4.2). Catalysed by carboxybiotin decarboxylase: Solca_3074.
- (S)-Malate <=> Fumarate. (S)-Malate <=> Fumarate + H2O (R01082, EC 4.2.1.2). Catalysed by fumarate hydratase, class II: Solca_4243.
- Ethanol <=> Acetaldehyde. Ethanol + NADP+ <=> Acetaldehyde + NADPH + H+ (R00746, EC 1.1.1.2). Catalysed by alcohol dehydrogenase (NADP+): Solca_3678, Solca_3995.
- Acetaldehyde <=> Acetate. Acetaldehyde + NAD+ + H2O <=> Acetate + NADH + H+ (R00710, EC 1.2.1.3). Catalysed by aldehyde dehydrogenase (NAD+): Solca_0540.
- (R)-S-Lactoylglutathione => (R)-Lactate. (R)-S-Lactoylglutathione + H2O <=> Glutathione + (R)-Lactate (R01736, EC 3.1.2.6). Catalysed by hydroxyacylglutathione hydrolase: Solca_4250.

Modules complete in this genome
- Phosphate acetyltransferase-acetate kinase pathway, acetyl-CoA => acetate (M00579)
- CAM (Crassulacean acid metabolism), dark (M00168)
- Pyruvate oxidation, pyruvate => acetyl-CoA (M00307)
